One subsystem of EMBL GEMs Flavobacterium beibuense F44 8, a genome-scale metabolic model of Flavobacterium beibuense F44 8: 6 reactions and 4 genes.
The model file names no subsystems; reactions are grouped by the subsystem or pathway that their identifiers have in BiGG, VMH, KEGG or MetaCyc, so a group may be only a fragment of its pathway.

1. Alpha-glucuronidase, de-branching xylan
   H2O + Xylan (4 backbone units, 1 glcur side chain) <=> D-Glucuronate + Xylotetraose  (cytosol)
   Genes: WP_035133005.1

2. Exo-xylosidase
   3 H2O + Xylotetraose <=> 4 D-Xylose  (cytosol)
   Genes: WP_035134195.1 or WP_052123323.1

3. Exo-xylosidase
   2 H2O + Xylotriose <=> 3 D-Xylose  (cytosol)
   Genes: WP_035134195.1 or WP_052123323.1

4. Exo-xylosidase
   H2O + Xylobiose <=> 2 D-Xylose  (cytosol)
   Genes: WP_035134195.1 or WP_052123323.1

5. Xylanase (endo-acting) (extracellular)
   H2O + Xylan (12 backbone units, 3 glcur side chain) => Xylan (4 backbone units, 1 glcur side chain) + Xylan (8 backbone units, 2 glcur side chain)  (extracellular space)
   Genes: WP_084596035.1

6. Xylanase (endo-acting) (extracellular)
   H2O + Xylan (8 backbone units, 2 glcur side chain) => 2 Xylan (4 backbone units, 1 glcur side chain)  (extracellular space)
   Genes: WP_084596035.1

Subsystem: Xylan Metabolism